# Phytohormone action > abscisic acid > perception and signalling > signal transducer (KEG)

Organism: Marchantia polymorpha
Source: MapMan bin assignment (PLAZA 5.0)

Genes assigned to this bin (1):
- Mapoly0002s0111

Identifier: 11.1.2.4
Parent bin: Phytohormone action > abscisic acid > perception and signalling
